Clusters of the STRING functional association network
Organism: Arabidopsis thaliana

Mostly uncharacterized, incl. Bax inhibitor 1-related, and Mitochondrial DNA repair: F14M19.50, DTX37, DTX49, LCR13, NPY5, CDR1, LFG5, F27M3_4, SBT1.9, AED1, AVT1H, BSK6, SBT3.3, F20D23.7, ATL66, LFG3
Mixed, incl. Bax inhibitor 1-related, and Peptidase S8, subtilisin, Asp-active site: DTX49, CDR1, LFG5, SBT1.9, AED1, AVT1H, SBT3.3, F20D23.7, ATL66, LFG3
Mixed, incl. Bax inhibitor 1-related, and Tryptophan/tyrosine permease family: DTX49, AVT1H, F20D23.7, ATL66, LFG3
Mixed, incl. Mitochondrial DNA repair, and Lipase-like: F14M19.50, DTX37, LCR13, NPY5, F27M3_4, BSK6
Mixed, incl. HR-like lesion-inducer, and Cytochrome b5-like heme/steroid binding domain: T7N9.25, F19P19.23, F7K2.10, CKL11, F7K24.90, T24C20.2, YUP8H12R.23, Q8GYI3_ARATH, F20B24.10, ASK5, ULI3, T5I7.20, F3L17.20, F9K23.5, NEK2, IQD32, RS2Z32, Q9LDN8_ARATH, T12C22.21, Q9LSH0_ARATH, Q9LT62_ARATH, Q9LTC9_ARATH, Q9LTD0_ARATH, ROD1, RLF, LFG2, MSBP1, RCI2B, T32F6.10
Mostly uncharacterized, incl. Uncharacterised conserved protein UCP031279, and Proteolipid membrane potential modulator: T7N9.25, F7K2.10, CKL11, F7K24.90, T24C20.2, YUP8H12R.23, F20B24.10, T5I7.20, F3L17.20, F9K23.5, NEK2, IQD32, RS2Z32, Q9LT62_ARATH, LFG2, RCI2B
Mixed, incl. Bax inhibitor 1-related, and Mitochondrial glycoprotein: F7K24.90, T24C20.2, T5I7.20, F3L17.20, IQD32, RS2Z32, LFG2
Mixed, incl. Uncharacterised conserved protein UCP031279, and Protein kinase C-like, phorbol ester/diacylglycerol-binding domain: CKL11, YUP8H12R.23, F20B24.10, F9K23.5, NEK2, Q9LT62_ARATH
Mixed, incl. HR-like lesion-inducer, and Sigma intracellular receptor 2: F19P19.23, Q8GYI3_ARATH, ASK5, ULI3, Q9LDN8_ARATH, T12C22.21, Q9LTC9_ARATH, Q9LTD0_ARATH, ROD1, RLF, MSBP1, T32F6.10
HR-like lesion-inducer, and Sigma intracellular receptor 2: F19P19.23, Q8GYI3_ARATH, T12C22.21, Q9LTD0_ARATH, T32F6.10
Mostly uncharacterized, incl. Petal formation-expressed, and Lipid binding protein BPI/LBP: F13A11.6, F15M4.25, T1O16.14, T17M13.13, DI19-5, F28J12.200, MBK23.22, F6N18.19, F24H14.1, T11H3.60, MQC12.2-2, Q8VZF4_ARATH, ALT3, AP22.66, SRF2, AVT3A, OFUT37, F14J22.6, Q9LS60_ARATH, PUB16, F13E7.2, F23K16.200, T26N6.8
Mixed, incl. Armadillo/beta-catenin-like repeat, and Folate-biopterin transporter: T1O16.14, F6N18.19, F24H14.1, T11H3.60, Q8VZF4_ARATH, PUB16, F13E7.2, F23K16.200
Mostly uncharacterized, incl. Lipid binding protein BPI/LBP, and Dodecanoyl-[acyl-carrier-protein] hydrolase activity: F15M4.25, T17M13.13, DI19-5, MQC12.2-2, ALT3, AP22.66, SRF2, AVT3A, OFUT37, F14J22.6, Q9LS60_ARATH
Mixed, incl. Lipid binding protein BPI/LBP, and Dodecanoyl-[acyl-carrier-protein] hydrolase activity: F15M4.25, T17M13.13, MQC12.2-2, ALT3, F14J22.6
Organic solute transporter Ostalpha, and Protein of unknown function DUF3755: T22E19.21, Q8LF87_ARATH, T14N5.8, F11B9.1, F2O10.10
Mixed, incl. Folic acid binding, and UBA-like domain DUF1421: T20M3.5, F4P13.11, T1G16.160, Q94AB1_ARATH, T21J18_40
Mixed, incl. Non-haem dioxygenase N-terminal domain, and Prolyl 4-hydroxylase alpha subunit, Fe(2+) 2OG dioxygenase domain: AT3G46500, T16N11.5, T26J12.11, A1A6I8_ARATH, FLS2, F20D23.29, F9D18.22, T9C5.220, P4H6, F12A12.1, F4JAD4_ARATH, Dl4195c, Dl4410c, KUOX1, MWD22.26, dl3720w, F7F1.5, M10, TPS23, M540_ARATH, F19P19.18, F27J15.23, Q7XA76_ARATH, F5O24.290, Q94CL5_ARATH, T32G9.27, F13K9.13, BHLH80, MRO11.4, CRRSP58, MXF12.100, MXF12.90, K24M7.26, Q9LJ66_ARATH, ATL16, F2O15.6, F2O15.26, F2A19.2, T20K12.100, F24A6.150, T30F21.12, P4H11, T9E8.100, F13F21.18, PP2B2, BHLH129
Non-haem dioxygenase N-terminal domain, and Prolyl 4-hydroxylase alpha subunit, Fe(2+) 2OG dioxygenase domain: AT3G46500, T16N11.5, FLS2, F20D23.29, F9D18.22, T9C5.220, P4H6, F12A12.1, F4JAD4_ARATH, Dl4195c, Dl4410c, KUOX1, MWD22.26, M10, M540_ARATH, F19P19.18, F27J15.23, F5O24.290, Q94CL5_ARATH, T32G9.27, F13K9.13, BHLH80, MRO11.4, MXF12.100, MXF12.90, K24M7.26, Q9LJ66_ARATH, ATL16, F2O15.6, F2O15.26, F2A19.2, T20K12.100, F24A6.150, T30F21.12, P4H11, T9E8.100, F13F21.18
Non-haem dioxygenase N-terminal domain: AT3G46500, T16N11.5, FLS2, F20D23.29, F9D18.22, T9C5.220, P4H6, F12A12.1, F4JAD4_ARATH, Dl4410c, KUOX1, MWD22.26, F19P19.18, F27J15.23, F5O24.290, T32G9.27, F13K9.13, BHLH80, F2O15.6, F2O15.26, F2A19.2, F24A6.150, T30F21.12, P4H11, F13F21.18
Non-haem dioxygenase N-terminal domain: AT3G46500, T16N11.5, F20D23.29, T9C5.220, P4H6, F12A12.1, F4JAD4_ARATH, Dl4410c, KUOX1, MWD22.26, F19P19.18, F27J15.23, F5O24.290, F13K9.13, F2O15.26, F2A19.2, F24A6.150, P4H11
Non-haem dioxygenase N-terminal domain: AT3G46500, T16N11.5, F20D23.29, T9C5.220, F12A12.1, F4JAD4_ARATH, KUOX1, MWD22.26, F27J15.23, F2O15.26, F24A6.150
RNA demethylase ALKBH9B/ALKBH10B-like, and Non-haem dioxygenase N-terminal domain: T16N11.5, F20D23.29, F12A12.1, KUOX1, F27J15.23
Mixed, incl. RING-H2 finger protein ATL1/ATL16-like, and Enoyl-CoA hydratase/isomerase domain: M10, M540_ARATH, Q94CL5_ARATH, MXF12.100, MXF12.90, K24M7.26, ATL16, T9E8.100
Mixed, incl. 1,8-cineole synthase activity, and Transcription factor bHLH95-like, basic helix-loop-helix domain: A1A6I8_ARATH, dl3720w, TPS23, CRRSP58, PP2B2, BHLH129
Mostly uncharacterized, incl. Seed dormancy control, and Dormancy/auxin associated protein: AT3G46565, T4O12.23, DRM1, T3A4.5, MEE13.8, TOL7, AP22.71, PLP1, DRMH1, MQK4, Q3EB10_ARATH, DOGL3, F2P16.220, DRM3, CDF3, DTX21, AILP1, Q94BZ4_ARATH, F10O5.6, MBK23.18, UBP17, BT1, F1K23.18, F17F8.9, AFP2, P2A12, BOA, AtENODL16, F7D8.18, T20G20.5, DOGL2, DOGL1, DLO2
Mixed, incl. Seed dormancy control, and Putative nuclear localisation signal: T4O12.23, PLP1, Q3EB10_ARATH, DOGL3, DTX21, AILP1, UBP17, BT1, F1K23.18, AFP2, P2A12, AtENODL16, DOGL2, DOGL1, DLO2
Mixed, incl. BTB/POZ and TAZ domain-containing protein 1/2/3/4/5, and MYND finger: Q3EB10_ARATH, UBP17, BT1, P2A12, AtENODL16
Mixed, incl. Double-stranded methylated DNA binding, and DNA-binding transcription activator activity, RNA polymerase II-specific: AT2G42065, T8O11.12, SPH6, dl3460c, F16P17.12, SUVH3, SUVH1, EIP9, Q9LJ94_ARATH, F17I14.270, T26M18.140
Mixed, incl. Double-stranded methylated DNA binding, and Self-incompatibility: T8O11.12, SPH6, dl3460c, SUVH3, SUVH1, Q9LJ94_ARATH
Seed dormancy control, and Putative nuclear localisation signal: PLP1, DOGL3, DTX21, AFP2, DOGL2, DOGL1
Mixed, incl. Dormancy/auxin associated protein, and VDE lipocalin domain: DRM1, T3A4.5, MEE13.8, AP22.71, DRMH1, F2P16.220, DRM3, CDF3, MBK23.18, BOA, F7D8.18, T20G20.5
Mixed, incl. VDE lipocalin domain, and 5-3 DNA helicase activity: T3A4.5, MEE13.8, CDF3, BOA, F7D8.18
Mostly uncharacterized, incl. Protein of unknown function DUF716, and Protein BREVIS RADIX-like: F26H11.21, F4J868_ARATH, F4JBC7_ARATH, F4JG06_ARATH, T19K24.12, F4H5.24, T1O3.9, F7A10.18, T18E12.13, F19D11.13, F7A10.19, F14G24.6, K22J17.3, MCM23.3, F21J9.8, Q9LI71_ARATH, PCMP-H34, T7H20.50, T27C4.8, sks8, T15B16.6
Mixed, incl. Protein of unknown function DUF716, and Choline transporter-like: F4JBC7_ARATH, F4JG06_ARATH, F7A10.18, T18E12.13, F19D11.13, F7A10.19, F14G24.6, K22J17.3, F21J9.8, Q9LI71_ARATH, T27C4.8, sks8
Mixed, incl. Choline transporter-like, and LEAF RUST 10 DISEASE-RESISTANCE LOCUS RECEPTOR-LIKE PROTEIN KINASE-like 1.1/1.2/1.3/1.4/1.5: F4JBC7_ARATH, F19D11.13, F14G24.6, F21J9.8, Q9LI71_ARATH, T27C4.8
Mixed, incl. Zinc finger, ZZ-type, and Response to chitin: F4J868_ARATH, T19K24.12, F4H5.24, T1O3.9, MCM23.3, T7H20.50, T15B16.6
Mostly uncharacterized, incl. Arsenite methyltransferase-like, and Probable O-methyltransferase UstE-like: T10F20.18, F4J432_ARATH, MXA21.14, T19F6.12, T23A1.2, T1F9.16, T17M13.6, F11A17.5, K19E1.2, F4I10.50, Q8VZH1_ARATH, MPF21.11, Q940P1_ARATH, T12O21.9, T2H7.7, T3F24.8, F17C15.130, T5I8.19, T26C19.2, F27A10.9, F24G24.130, T17H7.8
Mostly uncharacterized, incl. Zinc efflux and compartmentalization by the SLC30 family, and Serine/threonine-protein kinase BSK: T19F6.12, T23A1.2, T1F9.16, T17M13.6, F11A17.5, K19E1.2, Q940P1_ARATH, T3F24.8, F17C15.130, F27A10.9, F24G24.130
Mixed, incl. Zinc efflux and compartmentalization by the SLC30 family, and Serine/threonine-protein kinase BSK: T23A1.2, F11A17.5, T3F24.8, F17C15.130, F27A10.9
DNA-binding transcription activator activity, RNA polymerase II-specific, and DnaJ domain: AT2G42065, F16P17.12, EIP9, F17I14.270, T26M18.140
